Signaling by Insulin receptor

Organism: Dictyostelium discoideum
Source: Reactome R-DDI-74752; GO: insulin receptor signaling pathway (GO:0008286)

Inferred computationally, by protein orthology, from the curated human pathway; names of forms and residue numbers follow that pathway's proteins.

References, PMID: 8276779

Parent pathway: Signaling by Receptor Tyrosine Kinases
Sub-pathways:
- Insulin receptor recycling
- Insulin receptor signalling cascade

Members (sub-pathways included) (18): DDB_G0273293, DDB_G0273483, DDB_G0274141, Pde4, atp6v1d, atp6v1g, pde3, pdkA, pkbA, vatA, vatB, vatC, vatD-1, vatE, vatF, vatH, vatM, vatP